Organism: Armillaria ostoyae. Proteins placed by automatic annotation (unreviewed entries).

Member: glycine hydroxymethyltransferase (EC 2.1.2.1). Genes: ARMOST_14515 (A0A284RQR2), ARMOST_19672 (A0A284S580)
  (6R)-5,10-methylene-5,6,7,8-tetrahydrofolate + glycine + H2O = (6S)-5,6,7,8-tetrahydrofolate + L-serine [RHEA:15481]
Member: methylenetetrahydrofolate dehydrogenase (NADP(+)) (EC 1.5.1.5); formate--tetrahydrofolate ligase (EC 6.3.4.3). Genes: ARMOST_03711 (A0A284QV95)
  (6R)-5,10-methylene-5,6,7,8-tetrahydrofolate + NADP(+) = (6R)-5,10-methenyltetrahydrofolate + NADPH [RHEA:22812]
  (6S)-5,6,7,8-tetrahydrofolate + formate + ATP = (6R)-10-formyltetrahydrofolate + ADP + phosphate [RHEA:20221]
Other members. Genes: ARMOST_04064 (A0A284QWA8), ARMOST_07234 (A0A284R582), ARMOST_15221 (A0A284RSS2)

Pathway: tetrahydrofolate interconversion (one-carbon metabolism) in Armillaria ostoyae.
